Lipopolysaccharide biosynthesis in [Pasteurella] mairii

Class: Bacterial outer membrane biogenesis. Proteins placed by automatic annotation (unreviewed entries).

Member: 3-deoxy-8-phosphooctulonate synthase (EC 2.5.1.55). Genes: kdsA (NCTC10699_01078, A0A379B5X0)
  D-arabinose 5-phosphate + phosphoenolpyruvate + H2O = 3-deoxy-alpha-D-manno-2-octulosonate-8-phosphate + phosphate [RHEA:14053]
Member: Kdo2-lipid IVA acyltransferase (EC 2.3.1.241). Genes: htrB (NCTC10699_01281, A0A379B4Y3)
  an alpha-Kdo-(2->4)-alpha-Kdo-(2->6)-lipid IVA + a fatty acyl-[ACP] = an alpha-Kdo-(2->4)-alpha-Kdo-(2->6)-(acyl)-lipid IVA + holo-[ACP] [RHEA:69396]
Member: acyl-Kdo2-lipid IVA acyltransferase (EC 2.3.1.243). Genes: msbB (NCTC10699_00574, A0A379B405)
  an alpha-Kdo-(2->4)-alpha-Kdo-(2->6)-(acyl)-lipid IVA + a fatty acyl-[ACP] = an alpha-Kdo-(2->4)-alpha-Kdo-(2->6)-lipid A + holo-[ACP] [RHEA:69400]
